Choline biosynthesis III

Organism: Arabidopsis thaliana
Source: Plant Reactome R-ATH-1119276; GO: choline biosynthetic process (GO:0042425)

Inferred computationally, by protein orthology, from the curated rice pathway; names of forms and residue numbers follow that pathway's proteins.

Part of: Fatty acid and lipid metabolism

Steps in order:

Reaction 1: phosphoryl-choline+CTP->CDP-choline+diphosphate
Equation: ChoP + CTP → CDP-Cho + PPi
Takes place in: cytosol
Catalysed by: CCT1, choline-phosphate cytidylyltransferase activity (EC 2.7.7.15)
Where:
  ChoP = phosphocholine
  CDP-Cho = CDP-choline
Follows, from another pathway: Choline biosynthesis I
Next: step 2

Reaction 2: CDP-choline+1,2-diacylglycerol->phosphatidylcholine+CMP
Equation: DAG + CDP-Cho → PC + CMP
Takes place in: cytosol
Catalysed by: Homologues of Diacylglycerol cholinephosphotransferase, diacylglycerol cholinephosphotransferase activity (EC 2.7.8.2)
Where:
  DAG = 1,2-diacyl-sn-glycerol
  PC = 1,2-diacyl-sn-glycero-3-phosphocholine
  CMP = cytidine 5'-monophosphate(2-)
  Homologues of Diacylglycerol cholinephosphotransferase = any of AAPT2, AAPT1
Next: step 3

Reaction 3: phosphatidylcholine+H2O->choline+1,2-diacylglycerol-3-phosphate
Equation: PC [cytosol] + H2O → PA [cytosol] + Cho [cytosol]
Catalysed by: phospholipase D [cytosol], D-type glycerophospholipase activity (EC 3.1.4.4)
Where:
  PA = phosphatidate(2-)
  Cho = choline
  phospholipase D = any of PLDDELTA, Homologues of phospholipase D, PLDEPSILON
  Homologues of phospholipase D = any of PLDALPHA1, PLDALPHA2

Members (10): AAPT1, AAPT2, CCT1, PLDALPHA1, PLDALPHA2, PLDDELTA, PLDEPSILON, PLDGAMMA1, PLDGAMMA2, PLDGAMMA3